IMP biosynthesis via salvage pathway in Spiroplasma taiwanense CT-1

Class: Purine metabolism. Proteins placed by automatic annotation (unreviewed entries).

Sub-pathway: IMP from hypoxanthine
Step 1 of 1: hypoxanthine phosphoribosyltransferase (EC 2.4.2.8). Genes: hprT (STAIW_v1c02140, S5LWA2)
  GMP + diphosphate = guanine + 5-phospho-alpha-D-ribose 1-diphosphate [RHEA:25424]
  IMP + diphosphate = hypoxanthine + 5-phospho-alpha-D-ribose 1-diphosphate [RHEA:17973]
